MapMan bin: Phytohormone action > signalling peptides > NCRP (non-cysteine-rich-peptide) category > DVL/ROT-peptide activity
Species: Utricularia gibba
Database: MapMan bin assignment (PLAZA 5.0)
Identifier: 11.10.1.6
Parent bin: Phytohormone action > signalling peptides > NCRP (non-cysteine-rich-peptide) category
Child terms with annotated genes: Phytohormone action > signalling peptides > NCRP (non-cysteine-rich-peptide) category > DVL/ROT-peptide activity > DVL/RTFL-precursor polypeptide (4)

Phytohormone action > signalling peptides > NCRP (non-cysteine-rich-peptide) category > DVL/ROT-peptide activity > DVL/RTFL-precursor polypeptide (4):
unitig_0.g1021, unitig_746.g26724, unitig_8.g4710, unitig_899.g15255
